Organism: Citrus clementina

Inferred computationally, by protein orthology, from the curated rice pathway; names of forms and residue numbers follow that pathway's proteins.

Steps, following the curated links (steps without a link are placed after those that make their inputs):

Reaction 1: Formation of GINS complex
Inputs: Homologues of PSF1 + LOC18044286 + LOC18043624 + LOC18031212
Outputs: GINS complex
Compartment: nucleoplasm
Where:
  Homologues of PSF1 = any of LOC18037255, LOC18036962
  GINS complex = complex of Homologues of PSF1, LOC18044286, LOC18043624, LOC18031212
Followed by: step 2

Reaction 2: Recruitment of multiple proteins at replication fork
Inputs: LOC18046393 + GINS complex + MCM2-7 + Replication Fork
Outputs: Unwinding complex at replication fork
Compartment: nucleoplasm
Where:
  MCM2-7 = complex of LOC18034745, LOC18053282, LOC18035495, LOC18054306, LOC18051321, LOC18047466
  Unwinding complex at replication fork = complex of Replication Fork, LOC18046393, GINS complex, MCM2-7

Reaction 3: Synthesis of 6-10 nucelotide RNA primer at origin
Inputs: DNA polymerase alpha:primase:POLE:origin complex + NTP
Outputs: POLE + RNA primer:origin duplex:DNA polymerase alpha:primase complex
Compartment: nucleoplasm
Catalyst: DNA polymerase alpha:primase:POLE:origin complex, DNA-directed RNA polymerase activity (EC 2.7.7.6)
Where:
  DNA polymerase alpha:primase:POLE:origin complex = complex of LOC18036843, LOC18045671, LOC18045567, Ghost homologue of POLA4, 2 Ghost homologue of POLE1, Ghost homologue of POLE2, LOC18046054, origin of replication
  NTP = any of ATP, CTP, GTP, UTP
  POLE = complex of Ghost homologue of POLE1, LOC18046054
  RNA primer:origin duplex:DNA polymerase alpha:primase complex = complex of RNA primer, origin of replication, DNA polymerase alpha:primase
  DNA polymerase alpha:primase = complex of LOC18036843, LOC18045671, LOC18045567, Ghost homologue of POLA4
Follows, from another pathway: Binding of DNA polymerase alpha:primase at origin
Followed by: step 4

Reaction 4: Synthesis of 20 nucelotide primer at origin
Inputs: RNA primer:origin duplex:DNA polymerase alpha:primase complex + dATP + dCTP + dGTP + dTTP
Outputs: RNA primer:origin duplex:DNA primer
Compartment: nucleoplasm
Catalyst: DNA polymerase alpha:primase, DNA-directed DNA polymerase activity (EC 2.7.7.7)
Where:
  RNA primer:origin duplex:DNA primer = complex of DNA primer, RNA primer:origin duplex:DNA polymerase alpha:primase complex
Leads on, in another pathway, to: Binding of RFC

Reaction 5: MCM2-7 mediated fork unwinding
Inputs: Replication Fork
Outputs: Unwound Replication Fork
Compartment: nucleoplasm
Catalyst: MCM2-7, helicase activity
Leads on, in another pathway, to: Leading strand synthesis; Lagging strand synthesis

Genes (16): LOC18031212, LOC18034745, LOC18035495, LOC18036843, LOC18036962, LOC18037255, LOC18043624, LOC18044286, LOC18045567, LOC18045671, LOC18046054, LOC18046393, LOC18047466, LOC18051321, LOC18053282, LOC18054306

These steps make up the pathway: DNA replication Initiation
Plant Reactome R-CCL-9675824; GO: DNA replication initiation (GO:0006270)

Part of: Synthesis of DNA